Organism: Pseudomonas cerasi. Proteins placed by automatic annotation (unreviewed entries).

Other members. Genes: sacA (PL963_00587, A0A193SJ45)

Pathway: sucrose metabolism (glycan biosynthesis) in Pseudomonas cerasi.
